Organism: Davidia involucrata
Source: MapMan bin assignment (PLAZA 5.0)

Genes assigned to this bin (1):
- Dinv38934

MapMan bin: RNA biosynthesis > organelle machinery > RNA polymerase activities > plastid-encoded RNA polymerase (PEP) complex > essential co-factor components > component PAP11/MURE
Identifier: 15.6.1.2.2.11
Parent bin: RNA biosynthesis > organelle machinery > RNA polymerase activities > plastid-encoded RNA polymerase (PEP) complex > essential co-factor components
